RNA polymerase - Acinetobacter defluvii
KEGG pathway adv03020
Organism: Acinetobacter defluvii (Prokaryotes > Bacteria > other Gammaproteobacteria > Acinetobacter)
Genes are placed on KEGG's reference pathway by orthology. The organism may not use every step.
Class: Genetic Information Processing > Transcription

Genes
- rpoB (DJ533_04425): DNA-directed RNA polymerase subunit beta [K03043; EC 2.7.7.6]
- rpoC (DJ533_04430): DNA-directed RNA polymerase subunit beta' [K03046; EC 2.7.7.6]
- rpoA (DJ533_05050): DNA-directed RNA polymerase subunit alpha [K03040; EC 2.7.7.6]
- rpoZ (DJ533_17315): DNA-directed RNA polymerase subunit omega [K03060; EC 2.7.7.6]
